# Treponema pallidum Japan291x

Carbohydrate-active enzymes of this genome, by CAZy family (locus or protein name [GenBank protein]).
Taxonomy ID: 160
Lineage: cellular organisms; Bacteria; Pseudomonadati; Spirochaetota; Spirochaetia; Treponematales; Treponemataceae; Treponema
Glycoside Hydrolases (GH) in 5 proteins; GlycosylTransferases (GT) in 5 proteins; Carbohydrate-Binding Modules (CBM) in 7 proteins

GH23 (1): KD985_00210 [QUL47729.1]
GH23+CBM50+CBM50 (1): KD985_03115 [QUL47334.1]
GH57 (2): KD985_00760 [QUL47828.1]; KD985_01780 [QUL48001.1]
GH63 (1): KD985_04620 [QUL47599.1]
GT26 (1): KD985_01410 [QUL47939.1]
GT28 (1): KD985_02605 (MurG) [QUL48143.1]
GT51 (1): KD985_03540 [QUL47405.1]
GT119 (2): KD985_02485 (RodA) [QUL48126.1]; KD985_01925 (FtsW) [QUL48027.1]
CBM50 (4): KD985_01315 [QUL47924.1]; KD985_00800 [QUL47836.1]; KD985_00205 [QUL47728.1]; KD985_03545 [QUL48195.1]
CBM50+CBM50 (2): KD985_04300 [QUL47544.1]; KD985_02200 [QUL48077.1]